# A6HMN7
Organism: Rattus norvegicus (translated from human by orthology)
Identifier: A6HMN7

Regulation collected from pathway and interaction resources:
- Hsf2 represses transcription of A6HMN7 [Pavlidis2021; PMID 30670685]
- Binding partners, no direction known: Atxn1 [HPRD, SPIKE; PMID 16713569, 17145710]